# Pyrimidine metabolism - Spiroplasma gladiatoris
KEGG pathway sgq00240
Organism: Spiroplasma gladiatoris (Prokaryotes > Bacteria > Mycoplasmatota > Spiroplasma)
Projected from a reference pathway through KEGG orthologs, so not all of it need apply to this organism.
Only part of this genome's gene assignments is listed here.
Class: Metabolism > Nucleotide metabolism

De novo pyrimidine biosynthesis, glutamine (+ PRPP) => UMP (module M00051, partly present)
Step 1: L-Glutamine => Carbamoyl phosphate. 2 ATP + L-Glutamine + HCO3- + H2O <=> 2 ADP + Orthophosphate + L-Glutamate + Carbamoyl phosphate (R00575, EC 6.3.5.5). Catalysed by carbamoyl-phosphate synthase large subunit: carB (SGLAD_v1c05860); carbamoyl-phosphate synthase small subunit: carA (SGLAD_v1c05870).
Step 2: Carbamoyl phosphate => N-Carbamoyl-L-aspartate. Carbamoyl phosphate + L-Aspartate <=> Orthophosphate + N-Carbamoyl-L-aspartate (R01397, EC 2.1.3.2). Catalysed by aspartate carbamoyltransferase catalytic subunit: pyrB (SGLAD_v1c05890).
Step 3: N-Carbamoyl-L-aspartate <=> (S)-Dihydroorotate. Reaction R01993.
Step 4: (S)-Dihydroorotate <=> Orotate. (S)-Dihydroorotate + NAD+ <=> Orotate + H+ + NADH (R01869, EC 1.3.1.14). Catalysed by dihydroorotate dehydrogenase (NAD+) catalytic subunit: pyrDI (SGLAD_v1c05900).
Step 5: Orotate + 5-Phospho-alpha-D-ribose 1-diphosphate <=> Orotidine 5'-phosphate. Orotidine 5'-phosphate + Diphosphate <=> Orotate + 5-Phospho-alpha-D-ribose 1-diphosphate (R01870, EC 2.4.2.10). Catalysed by orotate phosphoribosyltransferase: pyrE (SGLAD_v1c05840).
Step 6: Orotidine 5'-phosphate => UMP. Orotidine 5'-phosphate <=> UMP + CO2 (R00965, EC 4.1.1.23). Catalysed by orotidine-5'-phosphate decarboxylase: pyrF (SGLAD_v1c05850).

Pyrimidine ribonucleotide biosynthesis, UMP => UDP/UTP,CDP/CTP (module M00052, partly present)
Step 1: UMP <=> UDP. ATP + UMP <=> ADP + UDP (R00158, EC 2.7.4.22). Catalysed by uridylate kinase: pyrH (SGLAD_v1c02830).
Step 2: UDP <=> UTP. Reaction R00156.
Step 3: UTP => CTP. ATP + UTP + Ammonia <=> ADP + Orthophosphate + CTP (R00571, EC 6.3.4.2). Catalysed by CTP synthase: pyrG (SGLAD_v1c09930). Alternatively: ATP + UTP + L-Glutamine + H2O <=> ADP + Orthophosphate + CTP + L-Glutamate (R00573, EC 6.3.4.2). Catalysed by CTP synthase: pyrG.
Step 4: CTP <=> CDP. Reaction R00570.

Pyrimidine deoxyribonucleotide biosynthesis, UDP => dTTP (module M00938, partly present)
Step 1: UDP => dUDP. dUDP + Thioredoxin disulfide + H2O <=> Thioredoxin + UDP (R02018, EC 1.17.4.1). Catalysed by ribonucleoside-diphosphate reductase alpha chain: nrdE (SGLAD_v1c09750); ribonucleoside-diphosphate reductase beta chain: nrdF (SGLAD_v1c09770).
Step 2: dUDP <=> dUTP. Reaction R02331.
Step 3: dUTP => dUMP. Reaction R02100.
Step 4: dUMP => dTMP. dUMP + 5,10-Methylenetetrahydrofolate <=> Dihydrofolate + dTMP (R02101, EC 2.1.1.45). Catalysed by thymidylate synthase: thyA (SGLAD_v1c07220).
Step 5: dTMP => dTDP. ATP + dTMP <=> ADP + dTDP (R02094, EC 2.7.4.9). Catalysed by dTMP kinase: tmk (SGLAD_v1c00090).
Step 6: dTDP <=> dTTP. Reaction R02093.

Further reactions
Uracil => UMP. UMP + Diphosphate <=> Uracil + 5-Phospho-alpha-D-ribose 1-diphosphate (R00966, EC 2.4.2.9). Catalysed by uracil phosphoribosyltransferase: upp (SGLAD_v1c00600).
Uridine <=> Uracil. Uridine + Orthophosphate <=> Uracil + alpha-D-Ribose 1-phosphate (R01876, EC 2.4.2.2). Catalysed by pyrimidine-nucleoside phosphorylase: deoA (SGLAD_v1c07190).
dUMP => dUDP. ATP + dUMP <=> ADP + dUDP (R02098, EC 2.7.4.9). Catalysed by dTMP kinase: tmk.
Deoxyuridine => dUMP. ATP + Deoxyuridine <=> ADP + dUMP (R02099, EC 2.7.1.21). Catalysed by thymidine kinase: tdk (SGLAD_v1c09850).
Deoxyuridine <=> Uracil. Deoxyuridine + Orthophosphate <=> Uracil + 2-Deoxy-D-ribose 1-phosphate (R02484, EC 2.4.2.2). Catalysed by pyrimidine-nucleoside phosphorylase: deoA.
Thymidine => dTMP. ATP + Thymidine <=> ADP + dTMP (R01567, EC 2.7.1.21). Catalysed by thymidine kinase: tdk.
Thymidine <=> Thymine + 2-Deoxy-D-ribose 1-phosphate. Thymidine + Orthophosphate <=> Thymine + 2-Deoxy-D-ribose 1-phosphate (R01570, EC 2.4.2.2). Catalysed by pyrimidine-nucleoside phosphorylase: deoA.
UTP => dUTP. UTP + Formate <=> dUTP + CO2 + H2O (R11635, EC 1.1.98.6). Catalysed by ribonucleoside-triphosphate reductase (formate): nrdD (SGLAD_v1c04420).
Cytosine <=> Cytidine. Cytidine + Orthophosphate <=> Cytosine + alpha-D-Ribose 1-phosphate (R02296, EC 2.4.2.2). Catalysed by pyrimidine-nucleoside phosphorylase: deoA.
CMP <=> CDP. ATP + CMP <=> ADP + CDP (R00512, EC 2.7.4.25). Catalysed by CMP/dCMP kinase: cmk (SGLAD_v1c03040).
CDP => dCDP. dCDP + Thioredoxin disulfide + H2O <=> Thioredoxin + CDP (R02024, EC 1.17.4.1). Catalysed by ribonucleoside-diphosphate reductase alpha chain: nrdE; ribonucleoside-diphosphate reductase beta chain: nrdF.
dCMP => dUMP. dCMP + H2O <=> dUMP + Ammonia (R01663, EC 3.5.4.12). Catalysed by dCMP deaminase: comEB (SGLAD_v1c07280).
dCMP <=> dCDP. ATP + dCMP <=> ADP + dCDP (R01665, EC 2.7.4.25). Catalysed by CMP/dCMP kinase: cmk.
Deoxycytidine => Deoxyuridine. Deoxycytidine + H2O <=> Deoxyuridine + Ammonia (R02485, EC 3.5.4.5). Catalysed by cytidine deaminase: cdd (SGLAD_v1c07020).
Cytidine => Uridine. Cytidine + H2O <=> Uridine + Ammonia (R01878, EC 3.5.4.5). Catalysed by cytidine deaminase: cdd.
CTP => dCTP. CTP + Formate <=> dCTP + CO2 + H2O (R11636, EC 1.1.98.6). Catalysed by ribonucleoside-triphosphate reductase (formate): nrdD.
